DNA replication in Novilysobacter ciconiae

Class: Genetic information processing. Proteins placed by automatic annotation (unreviewed entries).

Member: ribonucleoside-diphosphate reductase (EC 1.17.4.1). Genes: INQ41_03280 (A0A7S6UGW4), INQ41_03275 (A0A7S6UH14)
  a 2'-deoxyribonucleoside 5'-diphosphate + [thioredoxin]-disulfide + H2O = a ribonucleoside 5'-diphosphate + [thioredoxin]-dithiol [RHEA:23252]
